A KEGG organism pathway
Organism: Dreissena polymorpha (zebra mussel) (Eukaryotes > Animals > other Protostomes > Mollusks)
The steps and any description are KEGG's general ones. This genome's genes are matched to them by orthology.

Reaction sequence 1:
Step 1: L-Tyrosine => 3-(4-Hydroxyphenyl)pyruvate. L-Tyrosine + 2-Oxoglutarate <=> 3-(4-Hydroxyphenyl)pyruvate + L-Glutamate (R00734, EC 2.6.1.1, 2.6.1.5). Catalysed by tyrosine aminotransferase: 127845122; aspartate aminotransferase, cytoplasmic: 127841788, 127841790; aspartate aminotransferase, mitochondrial: 127845159. Alternatively: L-Tyrosine + H2O + Oxygen <=> 3-(4-Hydroxyphenyl)pyruvate + Ammonia + Hydrogen peroxide (R00729, EC 1.4.3.2). Catalysed by L-amino-acid oxidase: 127869074, 127870092, 127841634.
Step 2: 3-(4-Hydroxyphenyl)pyruvate => Homogentisate. 3-(4-Hydroxyphenyl)pyruvate + Oxygen <=> Homogentisate + CO2 (R02521, EC 1.13.11.27). Catalysed by 4-hydroxyphenylpyruvate dioxygenase: 127871453, 127840757.
Step 3: Homogentisate => 4-Maleylacetoacetate. Homogentisate + Oxygen <=> 4-Maleylacetoacetate (R02519, EC 1.13.11.5). Catalysed by homogentisate 1,2-dioxygenase: 127854260.
Step 4: 4-Maleylacetoacetate <=> 4-Fumarylacetoacetate (R03181, EC 5.2.1.2). Catalysed by maleylacetoacetate isomerase: 127875290.
Step 5: 4-Fumarylacetoacetate => Acetoacetate + Fumarate. Acetoacetate + Fumarate <=> 4-Fumarylacetoacetate + H2O (R01364, EC 3.7.1.2). Catalysed by fumarylacetoacetase: 127841559, 127841616.

Reaction sequence 2 (genes listed for only part of it):
Step 1: L-Tyrosine => 3,4-Dihydroxy-L-phenylalanine. L-Tyrosine + Oxygen <=> 3,4-Dihydroxy-L-phenylalanine + H2O (R00731, EC 1.14.18.1). Catalysed by tyrosinase: 127845285. Alternatively: Tetrahydrobiopterin + L-Tyrosine + Oxygen <=> 3,4-Dihydroxy-L-phenylalanine + Dihydrobiopterin + H2O (R01815, EC 1.14.16.2). Catalysed by tyrosine 3-monooxygenase: 127847910, 127848568.
Step 2: 3,4-Dihydroxy-L-phenylalanine => Dopamine. 3,4-Dihydroxy-L-phenylalanine <=> Dopamine + CO2 (R02080, EC 4.1.1.28). Catalysed by aromatic-L-amino-acid/L-tryptophan decarboxylase: 127843523, 127837897, 127840003, 127840771.
Step 3: Dopamine => L-Noradrenaline. Dopamine + 2 Ascorbate + Oxygen <=> L-Noradrenaline + 2 Monodehydroascorbate + H2O (R02535, EC 1.14.17.1). Catalysed by dopamine beta-monooxygenase: 127839781.
Step 4: L-Noradrenaline => L-Adrenaline. Reaction R02533. No gene is listed for this step.

Further reactions:
- 3,4-Dihydroxyphenylacetaldehyde => 3,4-Dihydroxyphenylacetate. 3,4-Dihydroxyphenylacetaldehyde + NAD+ + H2O <=> 3,4-Dihydroxyphenylacetate + NADH + H+ (R03300, EC 1.2.1.5). Catalysed by aldehyde dehydrogenase (NAD(P)+): 127881352, 127834923.
- 3,4-Dihydroxyphenylacetaldehyde => 3,4-Dihydroxyphenylacetate. 3,4-Dihydroxyphenylacetaldehyde + NADP+ + H2O <=> 3,4-Dihydroxyphenylacetate + NADPH + H+ (R03302, EC 1.2.1.5). Catalysed by aldehyde dehydrogenase (NAD(P)+): 127881352, 127834923.
- L-Tyrosine => Tyramine. L-Tyrosine <=> Tyramine + CO2 (R00736, EC 4.1.1.28). Catalysed by aromatic-L-amino-acid/L-tryptophan decarboxylase: 127843523, 127837897, 127840003, 127840771.
- Tyramine => 4-Hydroxyphenylacetaldehyde. Tyramine + H2O + Oxygen <=> 4-Hydroxyphenylacetaldehyde + Ammonia + Hydrogen peroxide (R02382, EC 1.4.3.21, 1.4.3.4). Catalysed by monoamine oxidase: 127868780, 127868781, 127836326; primary-amine oxidase: 127869039, 127836854.
- 4-Hydroxyphenylacetaldehyde <=> 4-Hydroxyphenylacetate. 4-Hydroxyphenylacetaldehyde + NAD+ + H2O <=> 4-Hydroxyphenylacetate + NADH + H+ (R02695, EC 1.2.1.5). Catalysed by aldehyde dehydrogenase (NAD(P)+): 127881352, 127834923.
- 3-Fumarylpyruvate => Pyruvate + Fumarate. 3-Fumarylpyruvate + H2O <=> Fumarate + Pyruvate (R01085, EC 3.7.1.5). Catalysed by acylpyruvate hydrolase: 127841055.
- 4-Hydroxyphenylacetaldehyde <=> 4-Hydroxyphenylacetate. 4-Hydroxyphenylacetaldehyde + NADP+ + H2O <=> 4-Hydroxyphenylacetate + NADPH + H+ (R02697, EC 1.2.1.5). Catalysed by aldehyde dehydrogenase (NAD(P)+): 127881352, 127834923.
- Dopamine => 3,4-Dihydroxyphenylacetaldehyde. Dopamine + H2O + Oxygen <=> 3,4-Dihydroxyphenylacetaldehyde + Ammonia + Hydrogen peroxide (R04300, EC 1.4.3.21, 1.4.3.4). Catalysed by monoamine oxidase: 127868780, 127868781, 127836326; primary-amine oxidase: 127869039, 127836854.
- 3-Methoxytyramine => 3-Methoxy-4-hydroxyphenylacetaldehyde. 3-Methoxytyramine + H2O + Oxygen <=> 3-Methoxy-4-hydroxyphenylacetaldehyde + Hydrogen peroxide + Ammonia (R04890, EC 1.4.3.4). Catalysed by monoamine oxidase: 127868780, 127868781, 127836326.
- 3-Methoxy-4-hydroxyphenylacetaldehyde => Homovanillate. 3-Methoxy-4-hydroxyphenylacetaldehyde + NAD+ + H2O <=> Homovanillate + NADH + H+ (R04888, EC 1.2.1.5). Catalysed by aldehyde dehydrogenase (NAD(P)+): 127881352, 127834923.
- 3-Methoxy-4-hydroxyphenylacetaldehyde => Homovanillate. 3-Methoxy-4-hydroxyphenylacetaldehyde + NADP+ + H2O <=> Homovanillate + NADPH + H+ (R04889, EC 1.2.1.5). Catalysed by aldehyde dehydrogenase (NAD(P)+): 127881352, 127834923.
- L-Noradrenaline => 3,4-Dihydroxymandelaldehyde. L-Noradrenaline + H2O + Oxygen <=> 3,4-Dihydroxymandelaldehyde + Ammonia + Hydrogen peroxide (R02532, EC 1.4.3.4). Catalysed by monoamine oxidase: 127868780, 127868781, 127836326.
- 3,4-Dihydroxymandelaldehyde <=> 3,4-Dihydroxymandelate. 3,4-Dihydroxymandelaldehyde + NAD+ + H2O <=> 3,4-Dihydroxymandelate + NADH + H+ (R04882, EC 1.2.1.5). Catalysed by aldehyde dehydrogenase (NAD(P)+): 127881352, 127834923.
- 3,4-Dihydroxymandelaldehyde <=> 3,4-Dihydroxymandelate. 3,4-Dihydroxymandelaldehyde + NADP+ + H2O <=> 3,4-Dihydroxymandelate + NADPH + H+ (R04883, EC 1.2.1.5). Catalysed by aldehyde dehydrogenase (NAD(P)+): 127881352, 127834923.
- L-Normetanephrine => 3-Methoxy-4-hydroxyphenylglycolaldehyde. L-Normetanephrine + H2O + Oxygen <=> 3-Methoxy-4-hydroxyphenylglycolaldehyde + Ammonia + Hydrogen peroxide (R04893, EC 1.4.3.4). Catalysed by monoamine oxidase: 127868780, 127868781, 127836326.
- 3-Methoxy-4-hydroxyphenylglycolaldehyde => 3-Methoxy-4-hydroxymandelate. 3-Methoxy-4-hydroxyphenylglycolaldehyde + NAD+ + H2O <=> 3-Methoxy-4-hydroxymandelate + NADH + H+ (R04891, EC 1.2.1.5). Catalysed by aldehyde dehydrogenase (NAD(P)+): 127881352, 127834923.
- 3-Methoxy-4-hydroxyphenylglycolaldehyde => 3-Methoxy-4-hydroxymandelate. 3-Methoxy-4-hydroxyphenylglycolaldehyde + NADP+ + H2O <=> 3-Methoxy-4-hydroxymandelate + NADPH + H+ (R04892, EC 1.2.1.5). Catalysed by aldehyde dehydrogenase (NAD(P)+): 127881352, 127834923.
- L-Adrenaline => 3,4-Dihydroxymandelaldehyde. L-Adrenaline + H2O + Oxygen <=> 3,4-Dihydroxymandelaldehyde + Methylamine + Hydrogen peroxide (R02919, EC 1.4.3.4). Catalysed by monoamine oxidase: 127868780, 127868781, 127836326.
- L-Metanephrine => 3-Methoxy-4-hydroxyphenylglycolaldehyde. L-Metanephrine + H2O + Oxygen <=> 3-Methoxy-4-hydroxyphenylglycolaldehyde + Hydrogen peroxide + Methylamine (R04894, EC 1.4.3.4). Catalysed by monoamine oxidase: 127868780, 127868781, 127836326.
- 3,4-Dihydroxyphenylethyleneglycol <=> 3,4-Dihydroxymandelaldehyde. 3,4-Dihydroxyphenylethyleneglycol + NAD+ <=> 3,4-Dihydroxymandelaldehyde + NADH + H+ (R04880, EC 1.1.1.1). Catalysed by S-(hydroxymethyl)glutathione dehydrogenase / alcohol dehydrogenase: 127868073.

Other genes on the map:
- 127881846: aromatic-L-amino-acid decarboxylase-like [K22329; EC 4.1.1.25]

Compounds on the reference map, across all species:
Pyruvate; Succinate; L-Tyrosine; Fumarate; Phenol; Acetoacetate; Succinate semialdehyde; 3,4-Dihydroxy-L-phenylalanine; Tyramine; Hydroquinone; Homogentisate; L-Noradrenaline; 2,5-Dihydroxybenzoate; 4-Hydroxyphenylacetate; L-Adrenaline; 4-Coumarate; Dopaquinone; 4-Maleylacetoacetate; 3,5-Diiodo-L-tyrosine; 4-Fumarylacetoacetate; 3,4-Dihydroxyphenylacetate; 3-(4-Hydroxyphenyl)pyruvate; Maleic acid; L-Dopachrome; Thyroxine; Rosmarinate; Maleylpyruvate; N-Methyltyramine; Triiodothyronine; 3-Fumarylpyruvate; 3-Iodo-L-tyrosine; 2-Oxohept-3-enedioate; 4-Chlorophenylacetate; Dopamine; 4-Hydroxyphenylacetaldehyde; (R)-3-(4-Hydroxyphenyl)lactate; 3,4-Dihydroxyphenylacetaldehyde; 3-(3,4-Dihydroxyphenyl)pyruvate; 5-Carboxy-2-oxohept-3-enedioate; 5,6-Dihydroxyindole-2-carboxylate; 5-Carboxymethyl-2-hydroxymuconate; 3-Amino-3-(4-hydroxyphenyl)propanoate; 2-Hydroxy-5-carboxymethylmuconate semialdehyde; 4-(L-Alanin-3-yl)-2-hydroxy-cis,cis-muconate 6-semialdehyde; 5-(L-Alanin-3-yl)-2-hydroxy-cis,cis-muconate 6-semialdehyde; 4-Hydroxyphenylacetyl-CoA; 2-Hydroxy-3-(4-hydroxyphenyl)propenoate; 3,4-Dihydroxyphenylethyleneglycol; 3,4-Dihydroxymandelaldehyde; 5,6-Dihydroxyindole; Indole-5,6-quinone; 3,4-Dihydroxymandelate; 3-Methoxy-4-hydroxyphenylacetaldehyde; Homovanillate; 3-Methoxy-4-hydroxyphenylglycolaldehyde; 3-Methoxy-4-hydroxymandelate; Gentisate aldehyde; 3-Methoxytyramine; L-Metanephrine; L-Normetanephrine; 3-Hydroxyphenylacetate; 3-Methoxy-4-hydroxyphenylethyleneglycol; 4-Hydroxyphenylacetylglutamic acid; p-Hydroxyphenylacetylglycine; 2-Hydroxyhepta-2,4-dienedioate; 2-Carboxy-2,3-dihydro-5,6-dihydroxyindole; 4-Hydroxyphenylethanol; Salidroside; Stizolobate; Stizolobinate; Hordenine; 2,4-Dihydroxyhept-2-enedioate; 3,4-Dihydroxyphenylpropanoate; Cysteinyldopa; Phaeomelanin; Eumelanin; 5,6-Indolequinone-2-carboxylic acid; (R)-3-(3,4-Dihydroxyphenyl)lactate

This pathway is Tyrosine metabolism - Dreissena polymorpha (zebra mussel).
KEGG pathway dpol00350
Class: Metabolism > Amino acid metabolism

Modules complete in this genome:
- Tyrosine degradation, tyrosine => homogentisate (M00044)

Related pathways:
- Citrate cycle (TCA cycle); Phenylalanine metabolism; Phenylalanine, tyrosine and tryptophan biosynthesis; Pyruvate metabolism; Butanoate metabolism
